Organism: Corynebacterium aquilae DSM 44791. Proteins placed by automatic annotation (unreviewed entries).

Sub-pathway: XMP from IMP
Step 1 of 1: IMP dehydrogenase (EC 1.1.1.205). Genes: guaB (CAQU_02300, A0A1L7CE34)
  IMP + NAD(+) + H2O = XMP + NADH + H(+) [RHEA:11708]

Pathway: XMP biosynthesis via de novo pathway (purine metabolism) in Corynebacterium aquilae DSM 44791.
